# Henmt1
Organism: Mus musculus (translated from human by orthology)
Evidence: text mining, prediction, high-throughput screens or automatic expansion of pathway diagrams; not curated as such by hand
Identifier: Q8CAE2
Protein name: Small RNA 2'-O-methyltransferase

Text-mined or predicted regulation:
- Transcription factors without a cited paper, each regulates transcription of Henmt1: E2f4, Egr1, Ets1, Tfap2c [PAZAR, DoRothEA confidence D]; E2f6 [ENCODE-proximal]